Organism: Gilliamella apicola wkB1, genome GCF_000599985.1 (Gammaproteobacteria); 1 of 2 orthologous groups of one pathway present.

- AdhE, Succinate-semialdehyde dehydrogenase (COG1012; EC 1.2.1.16): GAPWK_RS01930 (WP_025314613.1, 898 aa)
Not found in this genome: PutA (COG0506)

Pathway or system: Proline degradation.
